Long day regulated expression of florigens

Organism: Citrullus lanatus
Source: Plant Reactome R-CLA-8934036; GO: inflorescence development (GO:0010229)

Inferred computationally, by protein orthology, from the curated rice pathway; names of forms and residue numbers follow that pathway's proteins.

Part of: Inflorescence development

Steps (the source gives no order; links and order are inferred where one step's product is used by another):

1. Expression of Hd3a under long day photoperiod
Outputs: Cla009504
Location: nucleoplasm
Inhibitors (-): Homologues of CK2 alpha
Where:
  Homologues of CK2 alpha = any of Cla014010, Cla022617, Cla014018
Leads to: step 5

2. Expression of LFL1 under long day photoperiod
Outputs: Cla009100
Location: nucleoplasm
Leads to: step 3

3. Expression of Ehd1 under long day photoperiod
Outputs: Homologues of Ehd1
Location: nucleoplasm
Positive regulators: Homologues of Ehd3
Inhibitors (-): Cla009100 | Homologues of Ghd8 | OsHAPL1:DTH8:Hd1 | phospho-Cla018261
Where:
  Homologues of Ehd1 = any of Cla018821, Cla018819, Cla006991, Cla016148
  Homologues of Ghd8 = any of Cla020078, Cla017846
  Homologues of Ehd3 = any of Cla011992, Cla011993
  OsHAPL1:DTH8:Hd1 = complex of Homologues of Ghd8, Homologues of Hd1, Ghost homologue of OsDrAp2
  Homologues of Hd1 = any of Cla022831, Cla022378, Cla010793, Cla018797
  phospho-Cla018261: with phosphorylated residue

4. Expression of RFT1 under long day photoperiod
Outputs: Cla009504
Location: nucleoplasm
Leads to: step 5

5. Expression of MADS15 under long day photoperiod
Outputs: Homologues of MADS15
Location: nucleoplasm
Positive regulators: Cla009504
Where:
  Homologues of MADS15 = any of Cla018545, Cla010813, Cla022036, Cla018544

6. Expression of Hd1 under long day photoperiod
Outputs: Homologues of Hd1
Location: nucleoplasm
Positive regulators: phospho-Cla018261
Inhibitors (-): HDR1:OSK4 | Hd1:Ghd7
Where:
  HDR1:OSK4 = complex of Cla015306, Homologues of OSK4
  Homologues of OSK4 = any of Cla006967, Cla016945
  Hd1:Ghd7 = complex of Ghost homologue of Ghd7, Homologues of Hd1

7. Expression of MADS14 under long day photoperiod
Outputs: Homologues of MADS15
Location: nucleoplasm

8. Expression of GI
Outputs: Homologues of OsGI
Location: nucleoplasm
Where:
  Homologues of OsGI = any of Cla013783, Cla016392
Follows, from another pathway: Circadian rhythm

Members (27): Cla006967, Cla006991, Cla009100, Cla009504, Cla010793, Cla010813, Cla011992, Cla011993, Cla013783, Cla014010, Cla014018, Cla015306, Cla016148, Cla016392, Cla016945, Cla017846, Cla018261, Cla018544, Cla018545, Cla018797, Cla018819, Cla018821, Cla020078, Cla022036, Cla022378, Cla022617, Cla022831